Organism: Oropetium thomaeum
Source: MapMan bin assignment (PLAZA 5.0)

Genes assigned to this bin (1):
- Ot_Chr1_g24888

MapMan bin: Clade-specific metabolism > Brassicaceae > glucosinolate biosynthesis > methylthioalkylmalate dehydrogenase (IPMDH)
Identifier: 30.1.1.4
Parent bin: Clade-specific metabolism > Brassicaceae > glucosinolate biosynthesis
